Pathway: Autophagy - animal - Anopheles arabiensis
KEGG pathway aara04140
Organism: Anopheles arabiensis (Eukaryotes > Animals > Insects > Diptera)
Genes are placed on KEGG's reference pathway by orthology. The organism may not use every step.
Class: Cellular Processes > Transport and catabolism

## Interactions and regulation (reference wiring, genes placed by orthology)
Key: -> activation, -| inhibition, => induced expression, =| repressed expression, --- binding, -+- dissociation, ..> indirect effect, -/- lost interaction, ... state change.
120900028 [INS]/120903604 [INS]/120903606 [INS] -> Ras85D/Ras64B (indirect effect)
Ras85D/Ras64B -> Pdk1 (indirect effect)
Pdk1 -> Akt (phosphorylation)
Akt -| the complex of gig + Tsc1 (phosphorylation)
the complex of gig + Tsc1 -| Rheb
Rheb -> the complex of raptor + Tor + Lst8
the complex of raptor + Tor + Lst8 -> Tap42; S6k
the complex of raptor + Tor + Lst8 -| Atg1; 120902599 [ATG13] (phosphorylation)
Tap42 -> mts
mts -| Atg1 (dephosphorylation)
Atg1 -> 120895311 [ATG2]; Atg17; 120902599 [ATG13]; Atg6 (phosphorylation)
Atg1 --- Atg101
120902599 [ATG13] -> Atg9; Tango5
120902599 [ATG13] --- Atg17; Atg101
Atg17 -> Atg16
Tango5 -> Atg6
Atg6 -> 120898529 [NRBF2]; Pi3K59F
120898529 [NRBF2] -> Pi3K59F
Pi3K59F -> 1-Phosphatidyl-D-myo-inositol (phosphorylation)
120895311 [ATG2] --- Atg18a/120904525 [WIPI1_2]/120896263 [WDR45]
Atg18a/120904525 [WIPI1_2]/120896263 [WDR45] -> Atg16
Pi3K92E/Pi3K21B -> Phosphatidylinositol-3,4,5-trisphosphate (phosphorylation)
Phosphatidylinositol-3,4,5-trisphosphate -> Pdk1
Dsor1 -> rl (phosphorylation)
rl -> the complex of gig + Tsc1 (phosphorylation)
Rab8/Rab39 --- GDP
Rab8/Rab39 --- GTP
sima -> BNIP3 (indirect effect)
BNIP3 -| Rheb
the complex of RagA-B + RagC-D -> the complex of raptor + Tor + Lst8
Lst8 --- Tor
Lkb1 -> 120893891 [PRKAA] (phosphorylation)
120893891 [PRKAA] -> the complex of gig + Tsc1 (phosphorylation)
120893891 [PRKAA] -| raptor (phosphorylation)
raptor --- Tor
120895357 [CAMKK2] -> 120893891 [PRKAA] (phosphorylation)
Tak1 -> 120893891 [PRKAA] (phosphorylation)
120894194 [PKA]/120903749 [PKA] -| 120893891 [PRKAA]; Atg1; 120902599 [ATG13]; 120893893 [GABARAP] (phosphorylation)
Itpr -| Atg6
Traf6 -> Atg1 (ubiquitination)
EndoB -> Uvrag; Atg9
Uvrag -> 120906054 [RUBCN]; Atg6
120906054 [RUBCN] -| Pi3K59F (indirect effect)
Ire1 -> bsk/120903080 [JNK] (indirect effect)
120908664 [EIF2AK3] -> eIF2alpha (phosphorylation)
Gcn2 -> eIF2alpha (phosphorylation)
Dsp1 -> Atg6
Vps15 -> Pi3K59F
120897349 [MTMR3_4] -| 1-Phosphatidyl-1D-myo-inositol 3-phosphate (dephosphorylation)
1-Phosphatidyl-1D-myo-inositol 3-phosphate -> Atg18a/120904525 [WIPI1_2]/120896263 [WDR45]; 120895894 [ZFYVE1]
EDTP -| 1-Phosphatidyl-1D-myo-inositol 3-phosphate (dephosphorylation)
Atg7 -> Atg12; 120893893 [GABARAP]
Atg12 --- Atg5
Atg10 -> Atg12
Atg16 --- the complex of Atg5 + Atg12
the complex of Atg12 + Atg5 + Atg16 -> Atg3
the complex of Atg12 + Atg5 + Atg16 -> 120893893 [GABARAP] (indirect effect)
Atg3 -> 120893893 [GABARAP]
Atg4b/Atg4a -> 120893893 [GABARAP]
Phosphatidylethanolamine --- 120893893 [GABARAP]
Syx17 --- 120902175 [SNAP29]
Ykt6 --- 120902175 [SNAP29]
120902175 [SNAP29] --- Syx7
120893893 [GABARAP] --- Epg5; Vps11 group (Vps11, Vps16A, dor, car, Vps39, 120899581 [VPS41]); Bruce; Grasp65
Epg5 --- Rab7
Grasp65 --- 120899974 [LAMP1_2]
Vps11 group --- Rab7

## Genes
120900028: bombyxin F-1-like [K04526]
120903604: uncharacterized protein LOC120903604 [K04526]
120903606: probable insulin-like peptide 2 isoform X1 [K04526]
Pi3K92E (120905815): phosphatidylinositol 4,5-bisphosphate 3-kinase catalytic subunit beta isoform [K00922; EC 2.7.1.153]
Pi3K21B (120897556): LOW QUALITY PROTEIN: uncharacterized protein LOC120897556 [K02649]
Pdk1 (120897320): 3-phosphoinositide-dependent protein kinase 1 isoform X1 [K06276; EC 2.7.11.1]
Akt (120896225): RAC serine/threonine-protein kinase [K04456; EC 2.7.11.1]
Ras85D (120895590): GTPase HRas [K07827]
Ras64B (120898132): ras-like protein 2 [K07830]
Dsor1 (120902005): dual specificity mitogen-activated protein kinase kinase dSOR1 [K04368; EC 2.7.12.2]
rl (120902746): mitogen-activated protein kinase 1 [K04371; EC 2.7.11.24]
sima (120894372): protein similar isoform X1 [K08268]
gig (120903246): tuberin isoform X1 [K07207]
Tsc1 (120893363): hamartin [K07206]
BNIP3 (120908878): BCL2/adenovirus E1B 19 kDa protein-interacting protein 3 [K15464]
Rheb (120897659): GTP-binding protein Rheb homolog [K07208]
raptor (120899917): LOW QUALITY PROTEIN: regulatory-associated protein of mTOR [K07204]
Tor (120901989): serine/threonine-protein kinase Tor [K07203; EC 2.7.11.1]
Lst8 (120905698): protein LST8 homolog [K08266]
S6k (120906826): ribosomal protein S6 kinase beta-2 isoform X1 [K04688; EC 2.7.11.1]
Tap42 (120900676): immunoglobulin-binding protein 1 [K17606]
mts (120899693): serine/threonine-protein phosphatase PP2A [K04382; EC 3.1.3.16]
Atg1 (120899559): serine/threonine-protein kinase ULK2 isoform X1 [K08269; EC 2.7.11.1]
120902599: autophagy-related protein 13 homolog [K08331]
Atg101 (120905480): autophagy-related protein 101 [K19730]
Atg17 (120904948): LOW QUALITY PROTEIN: RB1-inducible coiled-coil protein 1 [K17589]
120895311: LOW QUALITY PROTEIN: autophagy-related protein 2 homolog A [K17906]
Atg18a (120897806): WD repeat domain phosphoinositide-interacting protein 2 [K17908]
120904525: WD repeat domain phosphoinositide-interacting protein 2-like isoform X1 [K17908]
120896263: WD repeat domain phosphoinositide-interacting protein 3 [K22991]
Atg9 (120894293): autophagy-related protein 9A [K17907]
Rab8 (120896116): ras-related protein Rab-8A [K07901]
Rab39 (120905973): ras-related protein Rab-39B [K07925]
IKKepsilon (120900916): inhibitor of nuclear factor kappa-B kinase subunit epsilon [K05410; EC 2.7.11.10]
Rab1 (120898818): ras-related protein Rab-1A [K07874]
RagA-B (120893602): ras-related GTP-binding protein A [K16185]
RagC-D (120898539): ras-related GTP-binding protein C [K16186]
Lkb1 (120897394): serine/threonine-protein kinase stk11 [K07298; EC 2.7.11.1]
120893891: 5'-AMP-activated protein kinase catalytic subunit alpha-2-like [K07198; EC 2.7.11.31]
120894194: cAMP-dependent protein kinase catalytic subunit 1 [K04345; EC 2.7.11.11]
120903749: cAMP-dependent protein kinase catalytic subunit alpha-like [K04345; EC 2.7.11.11]
bsk (120900223): stress-activated protein kinase JNK isoform X1 [K04440; EC 2.7.11.24]
120903080: stress-activated protein kinase JNK-like isoform X1 [K04440; EC 2.7.11.24]
Atg6 (120896646): beclin-1-like protein [K08334]
120898529: uncharacterized protein LOC120898529 [K21246]
Vps15 (120906288): phosphoinositide 3-kinase regulatory subunit 4 [K08333; EC 2.7.11.1]
Pi3K59F (120903269): phosphatidylinositol 3-kinase catalytic subunit type 3 [K00914; EC 2.7.1.137]
Traf6 (120897145): TNF receptor-associated factor 3 [K03175; EC 2.3.2.27]
Tango5 (120900881): vacuole membrane protein 1 isoform X1 [K21248]
Syx17 (120895829): syntaxin-17 [K08491]
Uvrag (120902948): UV radiation resistance-associated gene protein [K21249]
EndoB (120901558): endophilin-B1 isoform X1 [K11248]
120906054: run domain Beclin-1-interacting and cysteine-rich domain-containing protein-like [K19330]
120895357: calcium/calmodulin-dependent protein kinase kinase 1 isoform X1 [K07359; EC 2.7.11.17]
Tak1 (120908898): mitogen-activated protein kinase kinase kinase 7 [K04427; EC 2.7.11.25]
Ire1 (120905654): serine/threonine-protein kinase/endoribonuclease IRE1 [K08852; EC 2.7.11.1, 3.1.26.-]
Itpr (120898302): inositol 1,4,5-trisphosphate receptor isoform X1 [K04958]
Dsp1 (120906095): high mobility group protein DSP1 [K10802]
120908664: eukaryotic translation initiation factor 2-alpha kinase-like isoform X1 [K08860; EC 2.7.11.1]
Gcn2 (120902525): eIF-2-alpha kinase GCN2 [K16196; EC 2.7.11.1]
eIF2alpha (120902266): eukaryotic translation initiation factor 2 subunit 1 [K03237]
120897349: uncharacterized protein LOC120897349 isoform X1 [K18082; EC 3.1.3.48, 3.1.3.64, 3.1.3.95]
EDTP (120900483): myotubularin-related protein 14 isoform X1 [K18086; EC 3.1.3.64, 3.1.3.95]
120895894: zinc finger FYVE domain-containing protein 1-like isoform X1 [K17603]
Atg12 (120896574): autophagy protein 12-like [K08336]
Atg5 (120902338): autophagy protein 5 [K08339]
Atg16 (120903778): autophagy-related protein 16-1 isoform X1 [K17890]
Atg7 (120899583): ubiquitin-like modifier-activating enzyme atg7 isoform X1 [K08337]
Atg10 (120906849): ubiquitin-like-conjugating enzyme ATG10 [K17888]
Atg3 (120900307): ubiquitin-like-conjugating enzyme ATG3 [K08343]
120893893: gamma-aminobutyric acid receptor-associated protein [K08341]
Atg4b (120896061): cysteine protease ATG4D [K08342; EC 3.4.22.-]
Atg4a (120900668): cysteine protease ATG4B [K08342; EC 3.4.22.-]
RpL40 (120903792): ubiquitin-60S ribosomal protein L40 [K02927]
RpS27A (120903282): ubiquitin-40S ribosomal protein S27a [K02977]
120893404: polyubiquitin-C isoform X1 [K08770]
120893410: polyubiquitin-B [K08770]
120908257: polyubiquitin-C-like [K08770]
120902175: synaptosomal-associated protein 29-like [K08509]
Ykt6 (120906407): synaptobrevin homolog YKT6 [K08516]
Syx7 (120897090): syntaxin-7 [K08488]
Epg5 (120905818): ectopic P granules protein 5 homolog [K23883]
Vps11 (120893934): vacuolar protein sorting-associated protein 11 homolog [K20179]
Vps16A (120906119): vacuolar protein sorting-associated protein 16 homolog [K20180]
dor (120906260): vacuolar protein sorting-associated protein 18 homolog [K20181]
car (120893848): vacuolar protein sorting-associated protein 33A [K20182]
Vps39 (120893796): vam6/Vps39-like protein [K20183]
120899581: vacuolar protein sorting-associated protein 41 homolog [K20184]
Bruce (120894979): baculoviral IAP repeat-containing protein 6 isoform X1 [K10586; EC 2.3.2.23]
Grasp65 (120894711): Golgi reassembly-stacking protein 2 [K26797]
Rab7 (120896024): ras-related protein Rab-7a [K07897; EC 3.6.5.2]
120899974: lysosome-associated membrane glycoprotein 1-like [K06528]
120898037: lysosomal aspartic protease [K01379; EC 3.4.23.5]
120904201: procathepsin L-like [K01365; EC 3.4.22.15]
120894631: cathepsin B-like [K01363; EC 3.4.22.1]
CtsB (120900534): cathepsin B [K01363; EC 3.4.22.1]
120900540: cathepsin B-like [K01363; EC 3.4.22.1]
